Nitrate reduction (denitrification) in Cupriavidus agavae

Class: Nitrogen metabolism. Proteins placed by automatic annotation (unreviewed entries).

Sub-pathway: dinitrogen from nitrate
Step 4 of 4: nitrous-oxide reductase (EC 1.7.2.4). Genes: EV147_0483 (A0A4Q7S4Z9)
  N2 + 2 Fe(III)-[cytochrome c] + H2O = nitrous oxide + 2 Fe(II)-[cytochrome c] + 2 H(+) [RHEA:43108]
